KDO(2)-lipid A biosynthesis in Marinobacter orientalis

Class: Glycolipid biosynthesis. Proteins placed by automatic annotation (unreviewed entries).

Sub-pathway: KDO(2)-lipid A from CMP-3-deoxy-D-manno-octulosonate and lipid IV(A)
Step 3 of 4: Kdo2-lipid IVA acyltransferase (EC 2.3.1.241). Genes: lpxL (HIU99_17015, A0A7Y0RFG6)
  an alpha-Kdo-(2->4)-alpha-Kdo-(2->6)-lipid IVA + a fatty acyl-[ACP] = an alpha-Kdo-(2->4)-alpha-Kdo-(2->6)-(acyl)-lipid IVA + holo-[ACP] [RHEA:69396]

Not placed at a step:
Other members. Genes: acpP (HIU99_13580, A0A7Y0RE72)
